EMBL GEMs Anaerococcus provencensis 9402080: Reactions with no subsystem
Organism: Anaerococcus provencensis 9402080
15 reactions and 11 genes.

1. Alcohol dehydrogenase (butanol) NADP depnedent, EC 1.1.1, 1.1.1.-, 1.1.1.1
   NADP+ + Butanol -> Butanal + H+ + NADPH  (cytosol)
   Genes: WP_084593747.1

2. Cystathionine b synthase
   L-Homocysteine + L-Serine -> H2O + L Cystathionine  (cytosol)

3. Cystathionine g lyase
   H2O + L Cystathionine -> 2-Oxobutanoate + L-Cysteine + Ammonium  (cytosol)
   Genes: WP_044566207.1

4. Cysteine lyase (nadph)
   L-Cysteine + H+ + NADPH -> L-Alanine + Hydrogen sulfide + NADP+  (cytosol)
   Genes: WP_044566087.1

5. Biomass reaction
   0.000215957 10-Formyltetrahydrofolate + 0.497466 L-Alanine + 0.000215957 S-Adenosyl-L-methionine + 0.286451 L-Arginine + 0.233442 L-Asparagine + 0.233442 L-Aspartate + 52.4155 ATP + 0.00504062 Calcium + 0.00504062 Chloride + 0.000557809 CoA + 9.68419e-05 Co2+ + 0.129292 CTP + 0.000686609 Cu2+ + 0.0886878 L-Cysteine + 0.0253397 DATP + 0.0261638 DCTP + 0.0261638 DGTP + 0.0253397 DTTP + 0.000215957 FAD + 0.00650293 Fe2+ + 0.00756142 Fe3+ + 0.254849 L-Glutamine + 0.254849 L-Glutamate + 0.59329 Glycine + 0.208303 GTP + 47.0666 H2O + 0.0917461 L-Histidine + 0.281354 L-Isoleucine + 0.189029 Potassium + 0.436303 L-Leucine + 0.332324 L-Lysine + 0.148832 L-Methionine + 0.00840103 Magnesium + 0.000215957 5,10-Methylenetetrahydrofolate + 0.000669178 Mn2+ + 9.68419e-05 Menaquinol 8 + 0.00177318 NAD+ + 0.000432883 NADP+ + 0.179414 L-Phenylalanine + 0.214074 L-Proline + 0.000215957 Pyridoxal 5'-phosphate + 0.000215957 Riboflavin + 0.208977 L-Serine + 0.004201 Sulfate + 0.000215957 5,6,7,8-Tetrahydrofolate + 0.000215957 Thiamine diphosphate + 0.245675 L-Threonine + 0.0550478 L-Tryptophan + 0.133541 L-Tyrosine + 0.0968419 Undecaprenyl-diphospho-N-acetylmuramoyl-(N-acetylglucosamine)-L-ala-D-glu-meso-2,6-diaminopimeloyl-D-ala-D-ala + 0.139553 UTP + 0.409798 L-Valine + 0.000330231 Zinc -> 52.2462 ADP + 52.2462 H+ + 52.242 Phosphate + 0.749462 Diphosphate  (cytosol)

6. SCYSSL
   2 Reduced glutathione + S-Sulfo-L-cysteine <-> L-Cysteine + Oxidized glutathione + H+ + Sulfite  (cytosol)

7. 3 hydroxyacyl CoA dehydratase  3 hydroxydodecanoyl CoA
   (S)-3-Hydroxydodecanoyl-CoA <-> H2O + Trans Dodec 2 enoyl CoA  (cytosol)
   Genes: WP_044566811.1

8. NAD(P)H-flavin oxidoreductase, EC 1.5.1.39
   Reduced FMN + NADP+ -> FMN + H+ + NADPH  (cytosol)

9. 3 hydroxyacyl CoA dehydrogenase  acetoacetyl CoA
   Acetoacetyl-CoA + H+ + NADH <-> NAD+ + S 3 Hydroxybutyryl CoA  (cytosol)
   Genes: WP_044565614.1

10. 3 hydroxyacyl CoA dehydratase  3 hydroxybutanoyl CoA
   S 3 Hydroxybutyryl CoA <-> Crotonoyl-CoA + H2O  (cytosol)
   Genes: WP_044566811.1

11. IMP cyclohydrolase, EC 3.5.4.10
   5-Formamido-1-(5-phospho-D-ribosyl)imidazole-4-carboxamide -> H2O + IMP  (cytosol)
   Genes: WP_044564950.1

12. NADH oxidase, EC 1.6.3.3
   H+ + NADH + O2 -> Hydrogen peroxide + NAD+  (cytosol)
   Genes: WP_044566768.1 and WP_044566770.1

13. Phosphoglycerate kinase
   3-Phospho-D-glyceroyl phosphate + ADP <-> 3-Phospho-D-glycerate + ATP  (cytosol)
   Genes: WP_044566058.1

14. Ferredoxin : nadp reductase
   H+ + NADH + 2 NADP+ + Ferredoxin (reduced form 4:2) -> NAD+ + 2 NADPH + Ferredoxin (oxidized form 4:2)  (cytosol)
   Genes: WP_044566940.1

15. Pyruvate synthase
   CoA + Pyruvate + Ferredoxin (oxidized form 4:2) <-> Acetyl-CoA + CO2 + H+ + Ferredoxin (reduced form 4:2)  (cytosol)
   Genes: WP_044566018.1